Organism: Prunus persica
Source: PlantRegMap
Method: promoter motif matches that lie in conserved elements or pass the FunTFBS conservation filter

Targets with a functional binding site (FunTFBS) (5):
Prupe.1G182300, Prupe.1G426800, Prupe.3G152900, Prupe.6G287400, Prupe.7G146700

Targets with a motif in a conserved element (22):
Prupe.2G143600, Prupe.5G223900, Prupe.7G200800, Prupe.6G344300, Prupe.6G210600, Prupe.5G095600, Prupe.3G199100, Prupe.1G558900, Prupe.4G081100, Prupe.3G008600, Prupe.6G302700, Prupe.5G230700, Prupe.3G228300, Prupe.6G245700, Prupe.1G209400, Prupe.5G239600, Prupe.1G078400, Prupe.6G102900, Prupe.8G150200, Prupe.6G078500, Prupe.6G127800, Prupe.6G024600

Regulon: Prupe.4G232600 targets
